Organism: Vigna angularis
Source: PlantRegMap
Method: promoter scan with the factor's binding motif, no further support

Genes with the motif in their promoter (134):
Vang0496s00060, Vang02g11270, Vang0063ss00560, Vang0308s00270, Vang11g02880, Vang06g18570, Vang0149s00230, Vang06g03260, Vang01g04510, Vang09g09100, Vang0535s00100, Vang06g12940, Vang0308s00130, Vang07g01230, Vang09g08860, Vang09g02190, Vang04g07920, Vang0070s00110, Vang02g12740, Vang09g00890, Vang05g10480, Vang07g07730, Vang0002ss00280, Vang02g05790, Vang0051s00300,
Vang05g05340, Vang0172s00360, Vang08g04000, Vang0293s00050, Vang09g02260, Vang05g06010, Vang02g07100, Vang05g00370, Vang04g00150, Vang0994s00030, Vang04g10380, Vang0352s00090, Vang0537s00020, Vang01g13170, Vang0184s00520, Vang02g02630, Vang09g06910, Vang09g03410, Vang03g15930, Vang02g03480, Vang02g09640, Vang05g06420, Vang0010ss01700, Vang0796s00050, Vang0229s00360,
Vang03g08590, Vang0392s00060, Vang0109s00480, Vang06g11860, Vang04g13550, Vang09g06360, Vang06g00910, Vang04g08610, Vang03g02980, Vang07g06090, Vang02g03620, Vang11g02160, Vang06g23420, Vang11g12810, Vang0444s00030, Vang08g05410, Vang05g01940, Vang06g04620, Vang05g01260, Vang0200s00260, Vang02g14060, Vang11g01580, Vang04g08040, Vang0058ss00640, Vang06g19470,
Vang0380s00220, Vang0172s00390, Vang0429s00110, Vang08g03650, Vang06g22490, Vang0109s00580, Vang07g07810, Vang06g05130, Vang05g10420, Vang0057ss01310, Vang02g07620, Vang0176s00070, Vang0645s00070, Vang11g14320, Vang01g12820, Vang03g15270, Vang03g08930, Vang08g05550, Vang01g00920, Vang06g05110, Vang11g12550, Vang05g02070, Vang0588s00010, Vang01g13990, Vang1055s00020,
Vang05g08980, Vang0216s00460, Vang06g13440, Vang0103s00030, Vang01g03950, Vang10g00180, Vang0335s00100, Vang11g13080, Vang01g08360, Vang11g01890, Vang0010ss02430, Vang0779s00020, Vang01g17340, Vang06g23220, Vang0071ss00240, Vang06g14980, Vang0182s00220, Vang06g10720, Vang05g00890, Vang0441s00040, Vang0029ss00150, Vang01g06470, Vang0300s00150, Vang04g15170, Vang09g00870,
Vang0605s00050, Vang04g08570, Vang07g00180, Vang07g05210, Vang07g01020, Vang0599s00080, Vang10g01740, Vang02g14730, Vang01g18780

Regulon: Vang0205s00090 targets
